MapMan bin: External stimuli response > pathogen > pattern-triggered immunity (PTI) network > nematode elicitor response > receptor protein kinase (NILR)
Species: Aegilops tauschii
Database: MapMan bin assignment (PLAZA 5.0)
Identifier: 26.9.1.3.1
Parent bin: External stimuli response > pathogen > pattern-triggered immunity (PTI) network > nematode elicitor response

Genes assigned to this bin (3):
- AET7Gv21047900
- AET2Gv20378800
- AET2Gv20089900
